CDP-diacylglycerol biosynthesis in Carboxydothermus pertinax

Class: Phospholipid metabolism. Proteins placed by automatic annotation (unreviewed entries).

Sub-pathway: CDP-diacylglycerol from sn-glycerol 3-phosphate
Step 3 of 3: phosphatidate cytidylyltransferase (EC 2.7.7.41). Genes: cpu_19780 (A0A1L8CX23)
  a 1,2-diacyl-sn-glycero-3-phosphate + CTP + H(+) = a CDP-1,2-diacyl-sn-glycerol + diphosphate [RHEA:16229]
